Pathway: Acarbose and validamycin biosynthesis - Geomonas oryzisoli
KEGG pathway ger00525
Organism: Geomonas oryzisoli (Prokaryotes > Bacteria > Thermodesulfobacteriota > Geomonas)
Derived from the reference map by orthology, which does not show that the pathway is active here.
Only part of this genome's gene assignments is listed here.
Class: Metabolism > Biosynthesis of other secondary metabolites

[Reactions]
- D-Glucose 1-phosphate => dTDP-glucose. dTTP + D-Glucose 1-phosphate <=> Diphosphate + dTDP-glucose (R02328, EC 2.7.7.24). Catalysed by glucose-1-phosphate thymidylyltransferase: rfbA (KP004_08425).
- dTDP-glucose => dTDP-4-oxo-6-deoxy-D-glucose. dTDP-glucose <=> dTDP-4-oxo-6-deoxy-D-glucose + H2O (R06513, EC 4.2.1.46). Catalysed by dTDP-glucose 4,6-dehydratase: rfbB (KP004_03800).
